MapMan bin: Vesicle trafficking > exocytic trafficking > Exocyst complex > component SEC3
Species: Trifolium pratense
Database: MapMan bin assignment (PLAZA 5.0)
Identifier: 22.5.1.2
Parent bin: Vesicle trafficking > exocytic trafficking > Exocyst complex

Genes assigned to this bin (2):
- TPR.G27771
- TPR.G15746
